Glutamicibacter_sp__S15_bc15__testmultiplegenomes_RAST_fbamodel_SEED_model (TheMEMOLab/SalmonMicrobialGenomeAtlas_SMGA): Aminobenzoate degradation
Organism: Glutamicibacter sp.
3 reactions and 5 genes.
The model file names no subsystems; reactions are grouped by the subsystem or pathway that their identifiers have in BiGG, VMH, KEGG or MetaCyc, so a group may be only a fragment of its pathway.

1. vanillate:oxygen oxidoreductase (demethylating), EC 1.14.13.82
   NADH + O2 + H+ + Vanillate → H2O + NAD + Formaldehyde + Protocatechuate  (cytosol_0)
   Genes: Glutamicibacter_sp._S15_bc15__testmultiplegenomes.RAST.CDS.938

2. Acylamide aminohydrolase, EC 3.5.1.4
   H2O + Benzamide → NH3 + Benzoate  (cytosol_0)
   Genes: Glutamicibacter_sp._S15_bc15__testmultiplegenomes.RAST.CDS.392

3. 4-Nitrophenyl phosphate phosphohydrolase, EC 3.1.3.1, 3.1.3.2, 3.1.3.41
   H2O + 4-Nitrophenyl phosphate → Phosphate + PNP  (cytosol_0)
   Genes: (Glutamicibacter_sp._S15_bc15__testmultiplegenomes.RAST.CDS.2636 or Glutamicibacter_sp._S15_bc15__testmultiplegenomes.RAST.CDS.3884) or Glutamicibacter_sp._S15_bc15__testmultiplegenomes.RAST.CDS.1813

Genes: Glutamicibacter_sp._S15_bc15__testmultiplegenomes.RAST.CDS.938, Glutamicibacter_sp._S15_bc15__testmultiplegenomes.RAST.CDS.392, Glutamicibacter_sp._S15_bc15__testmultiplegenomes.RAST.CDS.2636, Glutamicibacter_sp._S15_bc15__testmultiplegenomes.RAST.CDS.3884, Glutamicibacter_sp._S15_bc15__testmultiplegenomes.RAST.CDS.1813